CDP-diacylglycerol biosynthesis in Cicer arietinum

Class: Phospholipid metabolism. Proteins placed by automatic annotation (unreviewed entries).

Sub-pathway: CDP-diacylglycerol from sn-glycerol 3-phosphate
Step 1 of 3: glycerol-3-phosphate 1-O-acyltransferase (EC 2.3.1.15). Genes: LOC101512150 (A0A3Q7Y4E3)
  sn-glycerol 3-phosphate + an acyl-CoA = a 1-acyl-sn-glycero-3-phosphate + CoA [RHEA:15325]
Step 2 of 3: 1-acylglycerol-3-phosphate O-acyltransferase (EC 2.3.1.51). Genes: LOC101490572 (A0A1S2XT10), LOC101492667 (A0A1S2YEE5), LOC101491386 (A0A1S2YNA2), LOC101514758 (A0A1S2Z257), LOC101495814 (A0A1S3E4C6), LOC101501501 (A0A1S3E4W2)
  a 1-acyl-sn-glycero-3-phosphate + an acyl-CoA = a 1,2-diacyl-sn-glycero-3-phosphate + CoA [RHEA:19709]
Step 3 of 3: phosphatidate cytidylyltransferase (EC 2.7.7.41). Genes: LOC101491601 (A0A1S2XDD3), LOC101514423 (A0A1S2XM39)
  a 1,2-diacyl-sn-glycero-3-phosphate + CTP + H(+) = a CDP-1,2-diacyl-sn-glycerol + diphosphate [RHEA:16229]

Not placed at a step:
Other members. Genes: LOC101505570 (A0A1S2YGX4), LOC101512150 (A0A1S3EFL9)
